Target: Mettl5
Organism: Mus musculus (translated from human by orthology)
Evidence: text mining, prediction, high-throughput screens or automatic expansion of pathway diagrams; not curated as such by hand
Identifier: Q8K1A0
Protein name: rRNA N(6)-adenosine-methyltransferase METTL5

Text-mined or predicted regulation:
Transcription factors without a cited paper, each regulates transcription of Mettl5: Cebpa, Ets1, Foxa1, Foxp1, Hnf4a, Znf263 [PAZAR, DoRothEA confidence D]; Ctcf [ENCODE-proximal, PAZAR, DoRothEA confidence D]; Rad21 [ENCODE-proximal]